Organism: Ignelater luminosus. Proteins placed by automatic annotation (unreviewed entries).

Other members. Genes: ILUMI_25354 (A0A8K0C8L0), ILUMI_23869 (A0A8K0CA57), ILUMI_22708 (A0A8K0CDX4), ILUMI_22611 (A0A8K0CE02), ILUMI_14373 (A0A8K0CQL2), ILUMI_13297 (A0A8K0CSN3), ILUMI_13684 (A0A8K0D083), ILUMI_01276 (A0A8K0DIT6), ILUMI_26231 (A0A8K0FZ56), ILUMI_24510 (A0A8K0G0T8), ILUMI_21192 (A0A8K0G3U2), ILUMI_19195 (A0A8K0G640), ILUMI_07231 (A0A8K0GEL2), ILUMI_01507 (A0A8K0GHD1)

Pathway: glycosylphosphatidylinositol-anchor biosynthesis (glycolipid biosynthesis) in Ignelater luminosus.
